Menaquinone biosynthesis in Nicator chloris

Class: Quinol/quinone metabolism. Proteins placed by automatic annotation (unreviewed entries).

Member: 4-hydroxybenzoate polyprenyltransferase (EC 2.5.1.39). Genes: Ubiad1 (NICCHL_R08832, A0A852I934)
  menadiol + (2E,6E,10E)-geranylgeranyl diphosphate = menaquinol-4 + diphosphate [RHEA:74083]
  all-trans-decaprenyl diphosphate + 4-hydroxybenzoate = 4-hydroxy-3-(all-trans-decaprenyl)benzoate + diphosphate [RHEA:44564]
